Organism: Zopfia rhizophila CBS 207.26. Proteins placed by automatic annotation (unreviewed entries).

Sub-pathway: CO(2) and NH(3) from urea (urease route)
Step 1 of 1: urease (EC 3.5.1.5). Genes: K469DRAFT_612768 (A0A6A6D679)
  urea + 2 H2O + H(+) = hydrogencarbonate + 2 NH4(+) [RHEA:20557]

Pathway: urea degradation (nitrogen metabolism) in Zopfia rhizophila CBS 207.26.
